Organism: Rubrivivax rivuli. Proteins placed by automatic annotation (unreviewed entries).

Sub-pathway: L-homocysteine from S-adenosyl-L-homocysteine
Step 1 of 1: adenosylhomocysteinase (EC 3.13.2.1). Genes: ahcY (EOE66_08050, A0A437RLJ9)
  S-adenosyl-L-homocysteine + H2O = L-homocysteine + adenosine [RHEA:21708]

Pathway: L-homocysteine biosynthesis (amino-acid biosynthesis) in Rubrivivax rivuli.
